IMP biosynthesis via de novo pathway in Corynebacterium occultum

Class: Purine metabolism. Proteins placed by automatic annotation (unreviewed entries).

Sub-pathway: IMP from 5-formamido-1-(5-phospho-D-ribosyl)imidazole-4-carboxamide
Step 1 of 1: IMP cyclohydrolase (EC 3.5.4.10); phosphoribosylaminoimidazolecarboxamide formyltransferase (EC 2.1.2.3). Genes: purH (COCCU_03960, A0A6B8W9R7)
  IMP + H2O = 5-formamido-1-(5-phospho-D-ribosyl)imidazole-4-carboxamide [RHEA:18445]
  (6R)-10-formyltetrahydrofolate + 5-amino-1-(5-phospho-beta-D-ribosyl)imidazole-4-carboxamide = 5-formamido-1-(5-phospho-D-ribosyl)imidazole-4-carboxamide + (6S)-5,6,7,8-tetrahydrofolate [RHEA:22192]

Sub-pathway: N(1)-(5-phospho-D-ribosyl)glycinamide from 5-phospho-alpha-D-ribose 1-diphosphate
Step 1 of 2: amidophosphoribosyltransferase (EC 2.4.2.14). Genes: purF (COCCU_11555, A0A6B8VRM1)
  5-phospho-beta-D-ribosylamine + L-glutamate + diphosphate = 5-phospho-alpha-D-ribose 1-diphosphate + L-glutamine + H2O [RHEA:14905]
Step 2 of 2: phosphoribosylamine--glycine ligase (EC 6.3.4.13). Genes: purD (COCCU_11750, A0A6B8W6L3)
  5-phospho-beta-D-ribosylamine + glycine + ATP = N(1)-(5-phospho-beta-D-ribosyl)glycinamide + ADP + phosphate + H(+) [RHEA:17453]

Sub-pathway: N(2)-formyl-N(1)-(5-phospho-D-ribosyl)glycinamide from N(1)-(5-phospho-D-ribosyl)glycinamide (10-formyl THF route)
Step 1 of 1: phosphoribosylglycinamide formyltransferase 1 (EC 2.1.2.2). Genes: purN (COCCU_03955, A0A6B8VUF4)
  N(1)-(5-phospho-beta-D-ribosyl)glycinamide + (6R)-10-formyltetrahydrofolate = N(2)-formyl-N(1)-(5-phospho-beta-D-ribosyl)glycinamide + (6S)-5,6,7,8-tetrahydrofolate + H(+) [RHEA:15053]

Sub-pathway: N(2)-formyl-N(1)-(5-phospho-D-ribosyl)glycinamide from N(1)-(5-phospho-D-ribosyl)glycinamide (formate route)
Step 1 of 1: phosphoribosylglycinamide formyltransferase 2 (EC 6.3.1.21). Genes: purT (COCCU_12405, A0A6B8W6X6)
  N(1)-(5-phospho-beta-D-ribosyl)glycinamide + formate + ATP = N(2)-formyl-N(1)-(5-phospho-beta-D-ribosyl)glycinamide + ADP + phosphate + H(+) [RHEA:24829]

Sub-pathway: 5-amino-1-(5-phospho-D-ribosyl)imidazole from N(2)-formyl-N(1)-(5-phospho-D-ribosyl)glycinamide
Step 1 of 2: phosphoribosylformylglycinamidine synthase (EC 6.3.5.3). Genes: purS (COCCU_11695, A0A6B8WE11), purL (COCCU_11685, A0A6B8WPG2)
  N(2)-formyl-N(1)-(5-phospho-beta-D-ribosyl)glycinamide + L-glutamine + ATP + H2O = 2-formamido-N(1)-(5-O-phospho-beta-D-ribosyl)acetamidine + L-glutamate + ADP + phosphate + H(+) [RHEA:17129]
Step 1 of 2: phosphoribosylformylglycinamidine synthase (EC 6.3.5.3); glutaminase (EC 3.5.1.2). Genes: purQ (COCCU_11690, A0A6B8VYZ0)
  N(2)-formyl-N(1)-(5-phospho-beta-D-ribosyl)glycinamide + L-glutamine + ATP + H2O = 2-formamido-N(1)-(5-O-phospho-beta-D-ribosyl)acetamidine + L-glutamate + ADP + phosphate + H(+) [RHEA:17129]
  L-glutamine + H2O = L-glutamate + NH4(+) [RHEA:15889]
Step 2 of 2: phosphoribosylformylglycinamidine cyclo-ligase (EC 6.3.3.1). Genes: purM (COCCU_11550, A0A6B8W6H9)
  2-formamido-N(1)-(5-O-phospho-beta-D-ribosyl)acetamidine + ATP = 5-amino-1-(5-phospho-beta-D-ribosyl)imidazole + ADP + phosphate + H(+) [RHEA:23032]

Sub-pathway: 5-amino-1-(5-phospho-D-ribosyl)imidazole-4-carboxylate from 5-amino-1-(5-phospho-D-ribosyl)imidazole (N5-CAIR route)
Step 1 of 2: 5-(carboxyamino)imidazole ribonucleotide synthase (EC 6.3.4.18). Genes: purK (COCCU_03110, A0A6B8W6P2)
  5-amino-1-(5-phospho-beta-D-ribosyl)imidazole + hydrogencarbonate + ATP = 5-carboxyamino-1-(5-phospho-D-ribosyl)imidazole + ADP + phosphate + 2 H(+) [RHEA:19317]
Step 2 of 2: 5-(carboxyamino)imidazole ribonucleotide mutase (EC 5.4.99.18). Genes: purE (COCCU_03130, A0A6B8W9A0)
  5-carboxyamino-1-(5-phospho-D-ribosyl)imidazole + H(+) = 5-amino-1-(5-phospho-D-ribosyl)imidazole-4-carboxylate [RHEA:13193]

Sub-pathway: 5-amino-1-(5-phospho-D-ribosyl)imidazole-4-carboxamide from 5-amino-1-(5-phospho-D-ribosyl)imidazole-4-carboxylate
Step 1 of 2: phosphoribosylaminoimidazolesuccinocarboxamide synthase (EC 6.3.2.6). Genes: purC (COCCU_11720, A0A6B8WAD5)
  5-amino-1-(5-phospho-D-ribosyl)imidazole-4-carboxylate + L-aspartate + ATP = (2S)-2-[5-amino-1-(5-phospho-beta-D-ribosyl)imidazole-4-carboxamido]succinate + ADP + phosphate + 2 H(+) [RHEA:22628]
Step 2 of 2: adenylosuccinate lyase (EC 4.3.2.2). Genes: purB (COCCU_11730, A0A6B8W8I3)
  N(6)-(1,2-dicarboxyethyl)-AMP = fumarate + AMP [RHEA:16853]
  (2S)-2-[5-amino-1-(5-phospho-beta-D-ribosyl)imidazole-4-carboxamido]succinate = 5-amino-1-(5-phospho-beta-D-ribosyl)imidazole-4-carboxamide + fumarate [RHEA:23920]
